OADH complex synthesizes glutaryl-CoA from 2-OA

Organism: Mus musculus
Source: Reactome R-MMU-9858328

Inferred computationally, by protein orthology, from the curated human pathway; names of forms and residue numbers follow that pathway's proteins.

Part of: Lysine catabolism

References, PMID: 29191460, 32695416, 32303640, 33946784

Steps in order, forming a cycle whose starting point here is arbitrary:

Reaction 1: DHTKD1 dimer decarboxylates 2-OA
Inputs: H+ + 2-OA + Lipo-K110-DLST
Outputs: GlutaryllipoH2-K110-DLST + CO2
Takes place in: mitochondrial matrix
Catalyst: OADH complex, oxidoreductase activity, acting on the aldehyde or oxo group of donors, disulfide as acceptor (active unit: DHTKD1 dimer) (EC 1.2.4)
Where:
  2-OA = 2-oxoadipate(2-)
  Lipo-K110-DLST: with N6-lipoyl-L-lysine at 110
  GlutaryllipoH2-K110-DLST: with N6-lipoyl-L-lysine at 110
  OADH complex = complex of 6 DLD dimer:2xFAD, 8 lipo-DLST trimer, 8 DHTKD1 dimer
  DLD dimer:2xFAD = complex of 2 DLD, 2 FAD
  lipo-DLST trimer = complex of 3 Lipo-K110-DLST
  DHTKD1 dimer = complex of 2 DHTKD1:ThDP:Mg2+
  DHTKD1:ThDP:Mg2+ = complex of Mg2+, DHTKD1, TPP
  TPP = thiamine(1+) diphosphate(3-)
References, PMID: 29191460, 32695416, 23141294, 25860818, 37880984, 35052424, 32633484
Follows, from another pathway: 2-oxoglutarate + L-2-aminoadipate => 2-oxoadipate + L-glutamate (in Lysine catabolism); Exchange of cytosolic 2-oxoadipate for mitochondrial 2-oxoglutarate (in Lysine catabolism)
Followed by: step 2

Reaction 2: DLST transfers glutaryl to CoA
Inputs: H+ + CoA + GlutaryllipoH2-K110-DLST
Outputs: GL-CoA + LipoH2-K110-DLST
Takes place in: mitochondrial matrix
Catalyst: OADH complex, peptide glutaryltransferase activity (active unit: lipo-DLST trimer)
Where:
  CoA = coenzyme A(4-)
  GL-CoA = glutaryl-CoA(5-)
  LipoH2-K110-DLST: with N6-lipoyl-L-lysine at 110
References, PMID: 29191460, 30929736
Followed by: step 3
Leads on, in another pathway, to: glutaryl-CoA + FAD => crotonyl-CoA + FADH2 + CO2 (in Lysine catabolism)

Reaction 3: DLD dimer dehydrogenates dihydrolipoyl
Inputs: NAD + LipoH2-K110-DLST
Outputs: H+ + Lipo-K110-DLST + NADH
Takes place in: mitochondrial matrix
Catalyst: OADH complex, dihydrolipoyl dehydrogenase (NADH) activity (active unit: DLD dimer:2xFAD) (EC 1.8.1.4)
References, PMID: 29191460, 15946682, 28579060, 26456061, 37701333
Followed by: step 1

Members (3): Dhtkd1, Dld, Dlst